Organism: Paenisporosarcina antarctica. Proteins placed by automatic annotation (unreviewed entries).

Sub-pathway: sn-glycerol 3-phosphate from glycerol
Step 1 of 1: glycerol kinase (EC 2.7.1.30). Genes: glpK (E2636_12500, A0A4P7A0J6)
  glycerol + ATP = sn-glycerol 3-phosphate + ADP + H(+) [RHEA:21644]

Sub-pathway: glycerone phosphate from sn-glycerol 3-phosphate (anaerobic route)
Step 1 of 1: glycerol-3-phosphate dehydrogenase (EC 1.1.5.3). Genes: E2636_12495 (A0A4P7A030), E2636_09805 (A0A4P7A200)
  a quinone + sn-glycerol 3-phosphate = dihydroxyacetone phosphate + a quinol [RHEA:18977]

Pathway: glycerol degradation via glycerol kinase pathway (polyol metabolism) in Paenisporosarcina antarctica.
